A KEGG organism pathway
Organism: Micromonas pusilla (Eukaryotes > Plants > Green algae > Mamiellophyceae)
Projected from a reference pathway through KEGG orthologs, so not all of it need apply to this organism.

[Genes]
* MICPUCDRAFT_40609: uncharacterized protein [K10249; EC 2.3.1.199]
* MICPUCDRAFT_6532: uncharacterized protein [K10249; EC 2.3.1.199]
* JGI:MicpuC2_55722 (MICPUCDRAFT_55722): aminotransferase/sphingosine-1-phosphatase [K00654; EC 2.3.1.50]
* JGI:MicpuC2_48400 (MICPUCDRAFT_48400): uncharacterized protein [K17108; EC 3.2.1.45]
* MICPUCDRAFT_37960: uncharacterized protein [K04382; EC 3.1.3.16]
* MICPUCDRAFT_59555: uncharacterized protein [K04382; EC 3.1.3.16]
* PP2A (MICPUCDRAFT_30915): protein phosphatase 2A regulatory subunit [K03456]
* MICPUCDRAFT_30440: uncharacterized protein [K04354]
* MICPUCDRAFT_12317: uncharacterized protein [K11583]
* MICPUCDRAFT_26419: uncharacterized protein [K11583]
* PP2ABETA (MICPUCDRAFT_45164): Serine/threonine protein phosphatase 2A 57 kDa regulatory subunit B beta isoform [K11584]

Name of this pathway: Cornified envelope formation - Micromonas pusilla
KEGG pathway mpp04382
Class: Organismal Systems > Development and regeneration
